Organism: Lupinus albus
Source: MapMan bin assignment (PLAZA 5.0)

Genes assigned to this bin (5):
Lalb_Chr06g0164761, Lalb_Chr06g0164741, Lalb_Chr09g0319731, Lalb_Chr21g0307781, Lalb_Chr09g0319721

MapMan bin: Secondary metabolism > phenolics > flavonoid biosynthesis > isoflavonoids > 2-hydroxyisoflavanone dehydratase
Identifier: 9.2.2.9.2
Parent bin: Secondary metabolism > phenolics > flavonoid biosynthesis > isoflavonoids
